Organism: Pan troglodytes

Receptors in cell-cell communication lists:
XCR1: listed by ConnectomeDB2025; inferred from the human pair; PMID 9632725

Ligand: XCL2